Organism: Saccharum spontaneum
Source: MapMan bin assignment (PLAZA 5.0)

Receptor complex (15):
Sspon.07G0006790-1A, Sspon.07G0006790-3C, Sspon.02G0034020-3D, Sspon.02G0034020-1P, Sspon.01G0011920-4D, Sspon.07G0006790-1P, Sspon.02G0034020-1B, Sspon.01G0011920-3C, Sspon.07G0006790-2B, Sspon.01G0011920-1A, Sspon.07G0006790-2P, Sspon.01G0007130-2C, Sspon.01G0011920-2B, Sspon.01G0007130-1A, Sspon.02G0034020-2C

MapMan bin: Phytohormone action > jasmonic acid > perception and signal transduction
Identifier: 11.7.2
Parent bin: Phytohormone action > jasmonic acid
Child terms with annotated genes: Phytohormone action > jasmonic acid > perception and signal transduction > receptor complex (15)
